Transport reactions in the metabolic network bigg_iCHOv1 of Cricetulus griseus (Chinese hamster) (Cricetulus barabensis griseus) (part 8 of 13)

- Resistance-Nodulation-Cell Division (RND) (r2237): hydrogencarbonate [extracellular region] + 2,4-dinitrophenyl-S-glutathione [extracellular region] + 20-hydroxy-(5Z,8Z,11Z,14Z)-eicosatetraenoate [cytoplasm] <=> hydrogencarbonate [cytoplasm] + 2,4-dinitrophenyl-S-glutathione [cytoplasm] + 20-hydroxy-(5Z,8Z,11Z,14Z)-eicosatetraenoate [extracellular region]
- Resistance-Nodulation-Cell Division (RND) (r2238): hydrogencarbonate [extracellular region] + S-glutathionyl-ethacrynic-acid [extracellular region] + 20-hydroxy-(5Z,8Z,11Z,14Z)-eicosatetraenoate [cytoplasm] <=> hydrogencarbonate [cytoplasm] + S-glutathionyl-ethacrynic-acid [cytoplasm] + 20-hydroxy-(5Z,8Z,11Z,14Z)-eicosatetraenoate [extracellular region]
- Resistance-Nodulation-Cell Division (RND) (r2239): hydrogencarbonate [extracellular region] + thromboxane B2 [cytoplasm] + Glutathionyl-leuc4 [extracellular region] <=> hydrogencarbonate [cytoplasm] + thromboxane B2 [extracellular region] + Glutathionyl-leuc4 [cytoplasm]
- Resistance-Nodulation-Cell Division (RND) (r2240): hydrogencarbonate [extracellular region] + 2,4-dinitrophenyl-S-glutathione [extracellular region] + thromboxane B2 [cytoplasm] <=> hydrogencarbonate [cytoplasm] + 2,4-dinitrophenyl-S-glutathione [cytoplasm] + thromboxane B2 [extracellular region]
- Resistance-Nodulation-Cell Division (RND) (r2241): hydrogencarbonate [extracellular region] + thromboxane B2 [cytoplasm] + S-glutathionyl-ethacrynic-acid [extracellular region] <=> hydrogencarbonate [cytoplasm] + thromboxane B2 [extracellular region] + S-glutathionyl-ethacrynic-acid [cytoplasm]
- Resistance-Nodulation-Cell Division (RND) (r2242): hydrogencarbonate [extracellular region] + leukotriene A4 [cytoplasm] + Glutathionyl-leuc4 [extracellular region] <=> hydrogencarbonate [cytoplasm] + leukotriene A4 [extracellular region] + Glutathionyl-leuc4 [cytoplasm]
- Resistance-Nodulation-Cell Division (RND) (r2243): hydrogencarbonate [extracellular region] + 2,4-dinitrophenyl-S-glutathione [extracellular region] + leukotriene A4 [cytoplasm] <=> hydrogencarbonate [cytoplasm] + 2,4-dinitrophenyl-S-glutathione [cytoplasm] + leukotriene A4 [extracellular region]
- Resistance-Nodulation-Cell Division (RND) (r2244): hydrogencarbonate [extracellular region] + leukotriene A4 [cytoplasm] + S-glutathionyl-ethacrynic-acid [extracellular region] <=> hydrogencarbonate [cytoplasm] + leukotriene A4 [extracellular region] + S-glutathionyl-ethacrynic-acid [cytoplasm]
- Resistance-Nodulation-Cell Division (RND) (r2245): hydrogencarbonate [extracellular region] + leukotriene B4 [cytoplasm] + Glutathionyl-leuc4 [extracellular region] <=> hydrogencarbonate [cytoplasm] + leukotriene B4 [extracellular region] + Glutathionyl-leuc4 [cytoplasm]
- Resistance-Nodulation-Cell Division (RND) (r2246): hydrogencarbonate [extracellular region] + 2,4-dinitrophenyl-S-glutathione [extracellular region] + leukotriene B4 [cytoplasm] <=> hydrogencarbonate [cytoplasm] + 2,4-dinitrophenyl-S-glutathione [cytoplasm] + leukotriene B4 [extracellular region]
- Resistance-Nodulation-Cell Division (RND) (r2247): hydrogencarbonate [extracellular region] + leukotriene B4 [cytoplasm] + S-glutathionyl-ethacrynic-acid [extracellular region] <=> hydrogencarbonate [cytoplasm] + leukotriene B4 [extracellular region] + S-glutathionyl-ethacrynic-acid [cytoplasm]
- Resistance-Nodulation-Cell Division (RND) (r2248): hydrogencarbonate [extracellular region] + Glutathionyl-leuc4 [extracellular region] + leukotriene E4 [cytoplasm] <=> hydrogencarbonate [cytoplasm] + Glutathionyl-leuc4 [cytoplasm] + leukotriene E4 [extracellular region]
- Resistance-Nodulation-Cell Division (RND) (r2249): hydrogencarbonate [extracellular region] + 2,4-dinitrophenyl-S-glutathione [extracellular region] + leukotriene E4 [cytoplasm] <=> hydrogencarbonate [cytoplasm] + 2,4-dinitrophenyl-S-glutathione [cytoplasm] + leukotriene E4 [extracellular region]
- Resistance-Nodulation-Cell Division (RND) (r2250): hydrogencarbonate [extracellular region] + S-glutathionyl-ethacrynic-acid [extracellular region] + leukotriene E4 [cytoplasm] <=> hydrogencarbonate [cytoplasm] + S-glutathionyl-ethacrynic-acid [cytoplasm] + leukotriene E4 [extracellular region]
- Resistance-Nodulation-Cell Division (RND) (r2251): hydrogencarbonate [extracellular region] + Leukotriene F4 cytosol [cytoplasm] + Glutathionyl-leuc4 [extracellular region] <=> hydrogencarbonate [cytoplasm] + Leukotriene F4 cytosol [extracellular region] + Glutathionyl-leuc4 [cytoplasm]
- Resistance-Nodulation-Cell Division (RND) (r2252): hydrogencarbonate [extracellular region] + 2,4-dinitrophenyl-S-glutathione [extracellular region] + Leukotriene F4 cytosol [cytoplasm] <=> hydrogencarbonate [cytoplasm] + 2,4-dinitrophenyl-S-glutathione [cytoplasm] + Leukotriene F4 cytosol [extracellular region]
- Resistance-Nodulation-Cell Division (RND) (r2253): hydrogencarbonate [extracellular region] + Leukotriene F4 cytosol [cytoplasm] + S-glutathionyl-ethacrynic-acid [extracellular region] <=> hydrogencarbonate [cytoplasm] + Leukotriene F4 cytosol [extracellular region] + S-glutathionyl-ethacrynic-acid [cytoplasm]
- Resistance-Nodulation-Cell Division (RND) (r2254): hydrogencarbonate [extracellular region] + (4E,15E)-bilirubin IXalpha C8-beta-D-glucuronoside [cytoplasm] + Glutathionyl-leuc4 [extracellular region] <=> hydrogencarbonate [cytoplasm] + (4E,15E)-bilirubin IXalpha C8-beta-D-glucuronoside [extracellular region] + Glutathionyl-leuc4 [cytoplasm]
- Resistance-Nodulation-Cell Division (RND) (r2255): hydrogencarbonate [extracellular region] + 2,4-dinitrophenyl-S-glutathione [extracellular region] + (4E,15E)-bilirubin IXalpha C8-beta-D-glucuronoside [cytoplasm] <=> hydrogencarbonate [cytoplasm] + 2,4-dinitrophenyl-S-glutathione [cytoplasm] + (4E,15E)-bilirubin IXalpha C8-beta-D-glucuronoside [extracellular region]
- Resistance-Nodulation-Cell Division (RND) (r2256): hydrogencarbonate [extracellular region] + (4E,15E)-bilirubin IXalpha C8-beta-D-glucuronoside [cytoplasm] + S-glutathionyl-ethacrynic-acid [extracellular region] <=> hydrogencarbonate [cytoplasm] + (4E,15E)-bilirubin IXalpha C8-beta-D-glucuronoside [extracellular region] + S-glutathionyl-ethacrynic-acid [cytoplasm]
- Resistance-Nodulation-Cell Division (RND) (r2257): hydrogencarbonate [extracellular region] + prostaglandin A1 [cytoplasm] + Glutathionyl-leuc4 [extracellular region] <=> hydrogencarbonate [cytoplasm] + prostaglandin A1 [extracellular region] + Glutathionyl-leuc4 [cytoplasm]
- Resistance-Nodulation-Cell Division (RND) (r2258): hydrogencarbonate [extracellular region] + 2,4-dinitrophenyl-S-glutathione [extracellular region] + prostaglandin A1 [cytoplasm] <=> hydrogencarbonate [cytoplasm] + 2,4-dinitrophenyl-S-glutathione [cytoplasm] + prostaglandin A1 [extracellular region]
- Resistance-Nodulation-Cell Division (RND) (r2259): hydrogencarbonate [extracellular region] + prostaglandin A1 [cytoplasm] + S-glutathionyl-ethacrynic-acid [extracellular region] <=> hydrogencarbonate [cytoplasm] + prostaglandin A1 [extracellular region] + S-glutathionyl-ethacrynic-acid [cytoplasm]
- Resistance-Nodulation-Cell Division (RND) (r2260): hydrogencarbonate [extracellular region] + Glutathionyl-leuc4 [extracellular region] + prostaglandin A2 [cytoplasm] <=> hydrogencarbonate [cytoplasm] + Glutathionyl-leuc4 [cytoplasm] + prostaglandin A2 [extracellular region]
- Resistance-Nodulation-Cell Division (RND) (r2261): hydrogencarbonate [extracellular region] + 2,4-dinitrophenyl-S-glutathione [extracellular region] + prostaglandin A2 [cytoplasm] <=> hydrogencarbonate [cytoplasm] + 2,4-dinitrophenyl-S-glutathione [cytoplasm] + prostaglandin A2 [extracellular region]
- Resistance-Nodulation-Cell Division (RND) (r2262): hydrogencarbonate [extracellular region] + S-glutathionyl-ethacrynic-acid [extracellular region] + prostaglandin A2 [cytoplasm] <=> hydrogencarbonate [cytoplasm] + S-glutathionyl-ethacrynic-acid [cytoplasm] + prostaglandin A2 [extracellular region]
- Resistance-Nodulation-Cell Division (RND) (r2263): hydrogencarbonate [extracellular region] + Glutathionyl-leuc4 [extracellular region] + prostaglandin B1 [cytoplasm] <=> hydrogencarbonate [cytoplasm] + Glutathionyl-leuc4 [cytoplasm] + prostaglandin B1 [extracellular region]
- Resistance-Nodulation-Cell Division (RND) (r2264): hydrogencarbonate [extracellular region] + 2,4-dinitrophenyl-S-glutathione [extracellular region] + prostaglandin B1 [cytoplasm] <=> hydrogencarbonate [cytoplasm] + 2,4-dinitrophenyl-S-glutathione [cytoplasm] + prostaglandin B1 [extracellular region]
- Resistance-Nodulation-Cell Division (RND) (r2265): hydrogencarbonate [extracellular region] + S-glutathionyl-ethacrynic-acid [extracellular region] + prostaglandin B1 [cytoplasm] <=> hydrogencarbonate [cytoplasm] + S-glutathionyl-ethacrynic-acid [cytoplasm] + prostaglandin B1 [extracellular region]
- Resistance-Nodulation-Cell Division (RND) (r2266): hydrogencarbonate [extracellular region] + Glutathionyl-leuc4 [extracellular region] + prostaglandin B2 [cytoplasm] <=> hydrogencarbonate [cytoplasm] + Glutathionyl-leuc4 [cytoplasm] + prostaglandin B2 [extracellular region]
- Resistance-Nodulation-Cell Division (RND) (r2267): hydrogencarbonate [extracellular region] + 2,4-dinitrophenyl-S-glutathione [extracellular region] + prostaglandin B2 [cytoplasm] <=> hydrogencarbonate [cytoplasm] + 2,4-dinitrophenyl-S-glutathione [cytoplasm] + prostaglandin B2 [extracellular region]
- Resistance-Nodulation-Cell Division (RND) (r2268): hydrogencarbonate [extracellular region] + S-glutathionyl-ethacrynic-acid [extracellular region] + prostaglandin B2 [cytoplasm] <=> hydrogencarbonate [cytoplasm] + S-glutathionyl-ethacrynic-acid [cytoplasm] + prostaglandin B2 [extracellular region]
- Resistance-Nodulation-Cell Division (RND) (r2269): hydrogencarbonate [extracellular region] + prostaglandin C1 [cytoplasm] + Glutathionyl-leuc4 [extracellular region] <=> hydrogencarbonate [cytoplasm] + prostaglandin C1 [extracellular region] + Glutathionyl-leuc4 [cytoplasm]
- Resistance-Nodulation-Cell Division (RND) (r2270): hydrogencarbonate [extracellular region] + 2,4-dinitrophenyl-S-glutathione [extracellular region] + prostaglandin C1 [cytoplasm] <=> hydrogencarbonate [cytoplasm] + 2,4-dinitrophenyl-S-glutathione [cytoplasm] + prostaglandin C1 [extracellular region]
- Resistance-Nodulation-Cell Division (RND) (r2271): hydrogencarbonate [extracellular region] + prostaglandin C1 [cytoplasm] + S-glutathionyl-ethacrynic-acid [extracellular region] <=> hydrogencarbonate [cytoplasm] + prostaglandin C1 [extracellular region] + S-glutathionyl-ethacrynic-acid [cytoplasm]
- Resistance-Nodulation-Cell Division (RND) (r2272): hydrogencarbonate [extracellular region] + Glutathionyl-leuc4 [extracellular region] + prostaglandin C2 [cytoplasm] <=> hydrogencarbonate [cytoplasm] + Glutathionyl-leuc4 [cytoplasm] + prostaglandin C2 [extracellular region]
- Resistance-Nodulation-Cell Division (RND) (r2273): hydrogencarbonate [extracellular region] + 2,4-dinitrophenyl-S-glutathione [extracellular region] + prostaglandin C2 [cytoplasm] <=> hydrogencarbonate [cytoplasm] + 2,4-dinitrophenyl-S-glutathione [cytoplasm] + prostaglandin C2 [extracellular region]
- Resistance-Nodulation-Cell Division (RND) (r2274): hydrogencarbonate [extracellular region] + S-glutathionyl-ethacrynic-acid [extracellular region] + prostaglandin C2 [cytoplasm] <=> hydrogencarbonate [cytoplasm] + S-glutathionyl-ethacrynic-acid [cytoplasm] + prostaglandin C2 [extracellular region]
- Resistance-Nodulation-Cell Division (RND) (r2275): hydrogencarbonate [extracellular region] + Glutathionyl-leuc4 [extracellular region] + prostaglandin D1 [cytoplasm] <=> hydrogencarbonate [cytoplasm] + Glutathionyl-leuc4 [cytoplasm] + prostaglandin D1 [extracellular region]
- Resistance-Nodulation-Cell Division (RND) (r2276): hydrogencarbonate [extracellular region] + 2,4-dinitrophenyl-S-glutathione [extracellular region] + prostaglandin D1 [cytoplasm] <=> hydrogencarbonate [cytoplasm] + 2,4-dinitrophenyl-S-glutathione [cytoplasm] + prostaglandin D1 [extracellular region]
- Resistance-Nodulation-Cell Division (RND) (r2277): hydrogencarbonate [extracellular region] + S-glutathionyl-ethacrynic-acid [extracellular region] + prostaglandin D1 [cytoplasm] <=> hydrogencarbonate [cytoplasm] + S-glutathionyl-ethacrynic-acid [cytoplasm] + prostaglandin D1 [extracellular region]
- Resistance-Nodulation-Cell Division (RND) (r2278): hydrogencarbonate [extracellular region] + prostaglandin D2 [cytoplasm] + Glutathionyl-leuc4 [extracellular region] <=> hydrogencarbonate [cytoplasm] + prostaglandin D2 [extracellular region] + Glutathionyl-leuc4 [cytoplasm]
- Resistance-Nodulation-Cell Division (RND) (r2279): hydrogencarbonate [extracellular region] + 2,4-dinitrophenyl-S-glutathione [extracellular region] + prostaglandin D2 [cytoplasm] <=> hydrogencarbonate [cytoplasm] + 2,4-dinitrophenyl-S-glutathione [cytoplasm] + prostaglandin D2 [extracellular region]
- Resistance-Nodulation-Cell Division (RND) (r2280): hydrogencarbonate [extracellular region] + prostaglandin D2 [cytoplasm] + S-glutathionyl-ethacrynic-acid [extracellular region] <=> hydrogencarbonate [cytoplasm] + prostaglandin D2 [extracellular region] + S-glutathionyl-ethacrynic-acid [cytoplasm]
- Resistance-Nodulation-Cell Division (RND) (r2281): hydrogencarbonate [extracellular region] + prostaglandin D3 [cytoplasm] + Glutathionyl-leuc4 [extracellular region] <=> hydrogencarbonate [cytoplasm] + prostaglandin D3 [extracellular region] + Glutathionyl-leuc4 [cytoplasm]
- Resistance-Nodulation-Cell Division (RND) (r2282): hydrogencarbonate [extracellular region] + 2,4-dinitrophenyl-S-glutathione [extracellular region] + prostaglandin D3 [cytoplasm] <=> hydrogencarbonate [cytoplasm] + 2,4-dinitrophenyl-S-glutathione [cytoplasm] + prostaglandin D3 [extracellular region]
- Resistance-Nodulation-Cell Division (RND) (r2283): hydrogencarbonate [extracellular region] + prostaglandin D3 [cytoplasm] + S-glutathionyl-ethacrynic-acid [extracellular region] <=> hydrogencarbonate [cytoplasm] + prostaglandin D3 [extracellular region] + S-glutathionyl-ethacrynic-acid [cytoplasm]
- Resistance-Nodulation-Cell Division (RND) (r2284): hydrogencarbonate [extracellular region] + Glutathionyl-leuc4 [extracellular region] + prostaglandin E1 [cytoplasm] <=> hydrogencarbonate [cytoplasm] + Glutathionyl-leuc4 [cytoplasm] + prostaglandin E1 [extracellular region]
- Resistance-Nodulation-Cell Division (RND) (r2285): hydrogencarbonate [extracellular region] + 2,4-dinitrophenyl-S-glutathione [extracellular region] + prostaglandin E1 [cytoplasm] <=> hydrogencarbonate [cytoplasm] + 2,4-dinitrophenyl-S-glutathione [cytoplasm] + prostaglandin E1 [extracellular region]
- Resistance-Nodulation-Cell Division (RND) (r2286): hydrogencarbonate [extracellular region] + S-glutathionyl-ethacrynic-acid [extracellular region] + prostaglandin E1 [cytoplasm] <=> hydrogencarbonate [cytoplasm] + S-glutathionyl-ethacrynic-acid [cytoplasm] + prostaglandin E1 [extracellular region]
- Resistance-Nodulation-Cell Division (RND) (r2287): hydrogencarbonate [extracellular region] + Glutathionyl-leuc4 [extracellular region] + Prostaglandin E3 [cytoplasm] <=> hydrogencarbonate [cytoplasm] + Glutathionyl-leuc4 [cytoplasm] + Prostaglandin E3 [extracellular region]
- Resistance-Nodulation-Cell Division (RND) (r2288): hydrogencarbonate [extracellular region] + 2,4-dinitrophenyl-S-glutathione [extracellular region] + Prostaglandin E3 [cytoplasm] <=> hydrogencarbonate [cytoplasm] + 2,4-dinitrophenyl-S-glutathione [cytoplasm] + Prostaglandin E3 [extracellular region]
- Resistance-Nodulation-Cell Division (RND) (r2289): hydrogencarbonate [extracellular region] + S-glutathionyl-ethacrynic-acid [extracellular region] + Prostaglandin E3 [cytoplasm] <=> hydrogencarbonate [cytoplasm] + S-glutathionyl-ethacrynic-acid [cytoplasm] + Prostaglandin E3 [extracellular region]
- Resistance-Nodulation-Cell Division (RND) (r2290): hydrogencarbonate [extracellular region] + prostaglandin F1alpha [cytoplasm] + Glutathionyl-leuc4 [extracellular region] <=> hydrogencarbonate [cytoplasm] + prostaglandin F1alpha [extracellular region] + Glutathionyl-leuc4 [cytoplasm]
- Resistance-Nodulation-Cell Division (RND) (r2291): hydrogencarbonate [extracellular region] + 2,4-dinitrophenyl-S-glutathione [extracellular region] + prostaglandin F1alpha [cytoplasm] <=> hydrogencarbonate [cytoplasm] + 2,4-dinitrophenyl-S-glutathione [cytoplasm] + prostaglandin F1alpha [extracellular region]
- Resistance-Nodulation-Cell Division (RND) (r2292): hydrogencarbonate [extracellular region] + prostaglandin F1alpha [cytoplasm] + S-glutathionyl-ethacrynic-acid [extracellular region] <=> hydrogencarbonate [cytoplasm] + prostaglandin F1alpha [extracellular region] + S-glutathionyl-ethacrynic-acid [cytoplasm]
- Resistance-Nodulation-Cell Division (RND) (r2293): hydrogencarbonate [extracellular region] + prostaglandin F2alpha [cytoplasm] + Glutathionyl-leuc4 [extracellular region] <=> hydrogencarbonate [cytoplasm] + prostaglandin F2alpha [extracellular region] + Glutathionyl-leuc4 [cytoplasm]
- Resistance-Nodulation-Cell Division (RND) (r2294): hydrogencarbonate [extracellular region] + 2,4-dinitrophenyl-S-glutathione [extracellular region] + prostaglandin F2alpha [cytoplasm] <=> hydrogencarbonate [cytoplasm] + 2,4-dinitrophenyl-S-glutathione [cytoplasm] + prostaglandin F2alpha [extracellular region]
- Resistance-Nodulation-Cell Division (RND) (r2295): hydrogencarbonate [extracellular region] + prostaglandin F2alpha [cytoplasm] + S-glutathionyl-ethacrynic-acid [extracellular region] <=> hydrogencarbonate [cytoplasm] + prostaglandin F2alpha [extracellular region] + S-glutathionyl-ethacrynic-acid [cytoplasm]
- Resistance-Nodulation-Cell Division (RND) (r2296): hydrogencarbonate [extracellular region] + Glutathionyl-leuc4 [extracellular region] + Prostaglandin-f2beta [cytoplasm] <=> hydrogencarbonate [cytoplasm] + Glutathionyl-leuc4 [cytoplasm] + Prostaglandin-f2beta [extracellular region]
- Resistance-Nodulation-Cell Division (RND) (r2297): hydrogencarbonate [extracellular region] + 2,4-dinitrophenyl-S-glutathione [extracellular region] + Prostaglandin-f2beta [cytoplasm] <=> hydrogencarbonate [cytoplasm] + 2,4-dinitrophenyl-S-glutathione [cytoplasm] + Prostaglandin-f2beta [extracellular region]
- Resistance-Nodulation-Cell Division (RND) (r2298): hydrogencarbonate [extracellular region] + S-glutathionyl-ethacrynic-acid [extracellular region] + Prostaglandin-f2beta [cytoplasm] <=> hydrogencarbonate [cytoplasm] + S-glutathionyl-ethacrynic-acid [cytoplasm] + Prostaglandin-f2beta [extracellular region]
- Resistance-Nodulation-Cell Division (RND) (r2299): hydrogencarbonate [extracellular region] + prostaglandin G2 [cytoplasm] + Glutathionyl-leuc4 [extracellular region] <=> hydrogencarbonate [cytoplasm] + prostaglandin G2 [extracellular region] + Glutathionyl-leuc4 [cytoplasm]
- Resistance-Nodulation-Cell Division (RND) (r2300): hydrogencarbonate [extracellular region] + 2,4-dinitrophenyl-S-glutathione [extracellular region] + prostaglandin G2 [cytoplasm] <=> hydrogencarbonate [cytoplasm] + 2,4-dinitrophenyl-S-glutathione [cytoplasm] + prostaglandin G2 [extracellular region]
- Resistance-Nodulation-Cell Division (RND) (r2301): hydrogencarbonate [extracellular region] + prostaglandin G2 [cytoplasm] + S-glutathionyl-ethacrynic-acid [extracellular region] <=> hydrogencarbonate [cytoplasm] + prostaglandin G2 [extracellular region] + S-glutathionyl-ethacrynic-acid [cytoplasm]
- Resistance-Nodulation-Cell Division (RND) (r2302): hydrogencarbonate [extracellular region] + Glutathionyl-leuc4 [extracellular region] + prostaglandin H2 [cytoplasm] <=> hydrogencarbonate [cytoplasm] + Glutathionyl-leuc4 [cytoplasm] + prostaglandin H2 [extracellular region]
- Resistance-Nodulation-Cell Division (RND) (r2303): hydrogencarbonate [extracellular region] + 2,4-dinitrophenyl-S-glutathione [extracellular region] + prostaglandin H2 [cytoplasm] <=> hydrogencarbonate [cytoplasm] + 2,4-dinitrophenyl-S-glutathione [cytoplasm] + prostaglandin H2 [extracellular region]
- Resistance-Nodulation-Cell Division (RND) (r2304): hydrogencarbonate [extracellular region] + S-glutathionyl-ethacrynic-acid [extracellular region] + prostaglandin H2 [cytoplasm] <=> hydrogencarbonate [cytoplasm] + S-glutathionyl-ethacrynic-acid [cytoplasm] + prostaglandin H2 [extracellular region]
- Resistance-Nodulation-Cell Division (RND) (r2305): hydrogencarbonate [extracellular region] + prostaglandin I2 [cytoplasm] + Glutathionyl-leuc4 [extracellular region] <=> hydrogencarbonate [cytoplasm] + prostaglandin I2 [extracellular region] + Glutathionyl-leuc4 [cytoplasm]
- Resistance-Nodulation-Cell Division (RND) (r2306): hydrogencarbonate [extracellular region] + 2,4-dinitrophenyl-S-glutathione [extracellular region] + prostaglandin I2 [cytoplasm] <=> hydrogencarbonate [cytoplasm] + 2,4-dinitrophenyl-S-glutathione [cytoplasm] + prostaglandin I2 [extracellular region]
- Resistance-Nodulation-Cell Division (RND) (r2307): hydrogencarbonate [extracellular region] + prostaglandin I2 [cytoplasm] + S-glutathionyl-ethacrynic-acid [extracellular region] <=> hydrogencarbonate [cytoplasm] + prostaglandin I2 [extracellular region] + S-glutathionyl-ethacrynic-acid [cytoplasm]
- Resistance-Nodulation-Cell Division (RND) (r2308): hydrogencarbonate [extracellular region] + glutathione [extracellular region] + histamine [cytoplasm] <=> hydrogencarbonate [cytoplasm] + glutathione [cytoplasm] + histamine [extracellular region]
- Resistance-Nodulation-Cell Division (RND) (r2309): hydrogencarbonate [extracellular region] + (R)-noradrenaline [cytoplasm] + glutathione [extracellular region] <=> hydrogencarbonate [cytoplasm] + (R)-noradrenaline [extracellular region] + glutathione [cytoplasm]
- Resistance-Nodulation-Cell Division (RND) (r2310): hydrogencarbonate [extracellular region] + serotonin [cytoplasm] + glutathione [extracellular region] <=> hydrogencarbonate [cytoplasm] + serotonin [extracellular region] + glutathione [cytoplasm]
- Resistance-Nodulation-Cell Division (RND) (r2311): hydrogencarbonate [extracellular region] + glutathione [extracellular region] + acetylcholine [cytoplasm] <=> hydrogencarbonate [cytoplasm] + glutathione [cytoplasm] + acetylcholine [extracellular region]
- Resistance-Nodulation-Cell Division (RND) (r2312): hydrogencarbonate [extracellular region] + dopamine [cytoplasm] + glutathione [extracellular region] <=> hydrogencarbonate [cytoplasm] + dopamine [extracellular region] + glutathione [cytoplasm]
- Resistance-Nodulation-Cell Division (RND) (r2313): hydrogencarbonate [extracellular region] + (5Z,8Z,11Z,14Z)-eicosatetraenoate [cytoplasm] + glutathione [extracellular region] <=> hydrogencarbonate [cytoplasm] + (5Z,8Z,11Z,14Z)-eicosatetraenoate [extracellular region] + glutathione [cytoplasm]
- Resistance-Nodulation-Cell Division (RND) (r2314): hydrogencarbonate [extracellular region] + leukotriene D4 [cytoplasm] + glutathione [extracellular region] <=> hydrogencarbonate [cytoplasm] + leukotriene D4 [extracellular region] + glutathione [cytoplasm]
- Resistance-Nodulation-Cell Division (RND) (r2315): hydrogencarbonate [extracellular region] + glutathione [extracellular region] + 20-hydroxy-(5Z,8Z,11Z,14Z)-eicosatetraenoate [cytoplasm] <=> hydrogencarbonate [cytoplasm] + glutathione [cytoplasm] + 20-hydroxy-(5Z,8Z,11Z,14Z)-eicosatetraenoate [extracellular region]
- Resistance-Nodulation-Cell Division (RND) (r2316): hydrogencarbonate [extracellular region] + leukotriene A4 [cytoplasm] + glutathione [extracellular region] <=> hydrogencarbonate [cytoplasm] + leukotriene A4 [extracellular region] + glutathione [cytoplasm]
- Resistance-Nodulation-Cell Division (RND) (r2317): hydrogencarbonate [extracellular region] + leukotriene B4 [cytoplasm] + glutathione [extracellular region] <=> hydrogencarbonate [cytoplasm] + leukotriene B4 [extracellular region] + glutathione [cytoplasm]
- Resistance-Nodulation-Cell Division (RND) (r2318): hydrogencarbonate [extracellular region] + Leukotriene F4 cytosol [cytoplasm] + glutathione [extracellular region] <=> hydrogencarbonate [cytoplasm] + Leukotriene F4 cytosol [extracellular region] + glutathione [cytoplasm]
- Resistance-Nodulation-Cell Division (RND) (r2319): hydrogencarbonate [extracellular region] + prostaglandin A1 [cytoplasm] + glutathione [extracellular region] <=> hydrogencarbonate [cytoplasm] + prostaglandin A1 [extracellular region] + glutathione [cytoplasm]
- Resistance-Nodulation-Cell Division (RND) (r2320): hydrogencarbonate [extracellular region] + glutathione [extracellular region] + prostaglandin A2 [cytoplasm] <=> hydrogencarbonate [cytoplasm] + glutathione [cytoplasm] + prostaglandin A2 [extracellular region]
- Resistance-Nodulation-Cell Division (RND) (r2321): hydrogencarbonate [extracellular region] + glutathione [extracellular region] + prostaglandin B1 [cytoplasm] <=> hydrogencarbonate [cytoplasm] + glutathione [cytoplasm] + prostaglandin B1 [extracellular region]
- Resistance-Nodulation-Cell Division (RND) (r2322): hydrogencarbonate [extracellular region] + glutathione [extracellular region] + prostaglandin B2 [cytoplasm] <=> hydrogencarbonate [cytoplasm] + glutathione [cytoplasm] + prostaglandin B2 [extracellular region]
- Resistance-Nodulation-Cell Division (RND) (r2323): hydrogencarbonate [extracellular region] + prostaglandin C1 [cytoplasm] + glutathione [extracellular region] <=> hydrogencarbonate [cytoplasm] + prostaglandin C1 [extracellular region] + glutathione [cytoplasm]
- Resistance-Nodulation-Cell Division (RND) (r2324): hydrogencarbonate [extracellular region] + glutathione [extracellular region] + prostaglandin C2 [cytoplasm] <=> hydrogencarbonate [cytoplasm] + glutathione [cytoplasm] + prostaglandin C2 [extracellular region]
- Resistance-Nodulation-Cell Division (RND) (r2325): hydrogencarbonate [extracellular region] + glutathione [extracellular region] + prostaglandin D1 [cytoplasm] <=> hydrogencarbonate [cytoplasm] + glutathione [cytoplasm] + prostaglandin D1 [extracellular region]
- Resistance-Nodulation-Cell Division (RND) (r2326): hydrogencarbonate [extracellular region] + prostaglandin D2 [cytoplasm] + glutathione [extracellular region] <=> hydrogencarbonate [cytoplasm] + prostaglandin D2 [extracellular region] + glutathione [cytoplasm]
- Resistance-Nodulation-Cell Division (RND) (r2327): hydrogencarbonate [extracellular region] + prostaglandin D3 [cytoplasm] + glutathione [extracellular region] <=> hydrogencarbonate [cytoplasm] + prostaglandin D3 [extracellular region] + glutathione [cytoplasm]
- Resistance-Nodulation-Cell Division (RND) (r2328): hydrogencarbonate [extracellular region] + glutathione [extracellular region] + prostaglandin E1 [cytoplasm] <=> hydrogencarbonate [cytoplasm] + glutathione [cytoplasm] + prostaglandin E1 [extracellular region]
- Resistance-Nodulation-Cell Division (RND) (r2329): hydrogencarbonate [extracellular region] + glutathione [extracellular region] + Prostaglandin E3 [cytoplasm] <=> hydrogencarbonate [cytoplasm] + glutathione [cytoplasm] + Prostaglandin E3 [extracellular region]
- Resistance-Nodulation-Cell Division (RND) (r2330): hydrogencarbonate [extracellular region] + prostaglandin F1alpha [cytoplasm] + glutathione [extracellular region] <=> hydrogencarbonate [cytoplasm] + prostaglandin F1alpha [extracellular region] + glutathione [cytoplasm]
- Resistance-Nodulation-Cell Division (RND) (r2331): hydrogencarbonate [extracellular region] + prostaglandin F2alpha [cytoplasm] + glutathione [extracellular region] <=> hydrogencarbonate [cytoplasm] + prostaglandin F2alpha [extracellular region] + glutathione [cytoplasm]
- Resistance-Nodulation-Cell Division (RND) (r2332): hydrogencarbonate [extracellular region] + glutathione [extracellular region] + Prostaglandin-f2beta [cytoplasm] <=> hydrogencarbonate [cytoplasm] + glutathione [cytoplasm] + Prostaglandin-f2beta [extracellular region]
- Resistance-Nodulation-Cell Division (RND) (r2333): hydrogencarbonate [extracellular region] + prostaglandin G2 [cytoplasm] + glutathione [extracellular region] <=> hydrogencarbonate [cytoplasm] + prostaglandin G2 [extracellular region] + glutathione [cytoplasm]
- Resistance-Nodulation-Cell Division (RND) (r2334): hydrogencarbonate [extracellular region] + glutathione [extracellular region] + prostaglandin H2 [cytoplasm] <=> hydrogencarbonate [cytoplasm] + glutathione [cytoplasm] + prostaglandin H2 [extracellular region]
- Resistance-Nodulation-Cell Division (RND) (r2335): hydrogencarbonate [extracellular region] + prostaglandin I2 [cytoplasm] + glutathione [extracellular region] <=> hydrogencarbonate [cytoplasm] + prostaglandin I2 [extracellular region] + glutathione [cytoplasm]
- Organic anion transporter 5 Utilized transport (r2342): estrone 3-sulfate [extracellular region] <=> estrone 3-sulfate [cytoplasm]
- Organic anion transporter 5 Utilized transport (r2346): 20-hydroxy-(5Z,8Z,11Z,14Z)-eicosatetraenoate [extracellular region] <=> 20-hydroxy-(5Z,8Z,11Z,14Z)-eicosatetraenoate [cytoplasm]
- Organic anion transporter 5 Utilized transport (r2354): prostaglandin A1 [extracellular region] <=> prostaglandin A1 [cytoplasm]
- Organic anion transporter 5 Utilized transport (r2355): prostaglandin A2 [extracellular region] <=> prostaglandin A2 [cytoplasm]
- Organic anion transporter 5 Utilized transport (r2356): prostaglandin B1 [extracellular region] <=> prostaglandin B1 [cytoplasm]
- Organic anion transporter 5 Utilized transport (r2357): prostaglandin B2 [extracellular region] <=> prostaglandin B2 [cytoplasm]
- Organic anion transporter 5 Utilized transport (r2358): prostaglandin C1 [extracellular region] <=> prostaglandin C1 [cytoplasm]
- Organic anion transporter 5 Utilized transport (r2359): prostaglandin C2 [extracellular region] <=> prostaglandin C2 [cytoplasm]
- Organic anion transporter 5 Utilized transport (r2360): prostaglandin D1 [extracellular region] <=> prostaglandin D1 [cytoplasm]
- Organic anion transporter 5 Utilized transport (r2362): prostaglandin D3 [extracellular region] <=> prostaglandin D3 [cytoplasm]
- Organic anion transporter 5 Utilized transport (r2363): prostaglandin E1 [extracellular region] <=> prostaglandin E1 [cytoplasm]
- Organic anion transporter 5 Utilized transport (r2364): Prostaglandin E3 [extracellular region] <=> Prostaglandin E3 [cytoplasm]
- Organic anion transporter 5 Utilized transport (r2365): prostaglandin F1alpha [extracellular region] <=> prostaglandin F1alpha [cytoplasm]
- Organic anion transporter 5 Utilized transport (r2366): Prostaglandin-f2beta [extracellular region] <=> Prostaglandin-f2beta [cytoplasm]
- Organic anion transporter 5 Utilized transport (r2367): prostaglandin G2 [extracellular region] <=> prostaglandin G2 [cytoplasm]
- Organic anion transporter 5 Utilized transport (r2368): prostaglandin H2 [extracellular region] <=> prostaglandin H2 [cytoplasm]
- Mitochondrial Carrier (MC) (r2371): cis-aconitate [cytoplasm] + citrate [mitochondrion] <=> cis-aconitate [mitochondrion] + citrate [cytoplasm]
- Mitochondrial Carrier (MC) (r2372): cis-aconitate [cytoplasm] + isocitrate(3-) [mitochondrion] <=> cis-aconitate [mitochondrion] + isocitrate(3-) [cytoplasm]
- Mitochondrial Carrier (MC) (r2374): citrate [cytoplasm] + oxalate [mitochondrion] <=> citrate [mitochondrion] + oxalate [cytoplasm]
- Mitochondrial Carrier (MC) (r2375): isocitrate(3-) [cytoplasm] + succinate [mitochondrion] <=> isocitrate(3-) [mitochondrion] + succinate [cytoplasm]
- Mitochondrial Carrier (MC) (r2376): isocitrate(3-) [cytoplasm] + oxalate [mitochondrion] <=> isocitrate(3-) [mitochondrion] + oxalate [cytoplasm]
- Mitochondrial Carrier (MC) (r2377): cis-aconitate [cytoplasm] + 2-oxoglutarate [mitochondrion] <=> cis-aconitate [mitochondrion] + 2-oxoglutarate [cytoplasm]
- Mitochondrial Carrier (MC) (r2378): cis-aconitate [cytoplasm] + succinate [mitochondrion] <=> cis-aconitate [mitochondrion] + succinate [cytoplasm]
- Mitochondrial Carrier (MC) (r2379): cis-aconitate [cytoplasm] + (S)-malate [mitochondrion] <=> cis-aconitate [mitochondrion] + (S)-malate [cytoplasm]
- Mitochondrial Carrier (MC) (r2380): cis-aconitate [cytoplasm] + oxalate [mitochondrion] <=> cis-aconitate [mitochondrion] + oxalate [cytoplasm]
- Mitochondrial Carrier (MC) (r2381): H(+) (translocated) [cytoplasm] + citrate [cytoplasm] + 2-oxoglutarate [mitochondrion] => H(+) (translocated) [mitochondrion] + citrate [mitochondrion] + 2-oxoglutarate [cytoplasm]
- Mitochondrial Carrier (MC) (r2382): H(+) (translocated) [cytoplasm] + citrate [cytoplasm] + succinate [mitochondrion] => H(+) (translocated) [mitochondrion] + citrate [mitochondrion] + succinate [cytoplasm]
- Mitochondrial Carrier (MC) (r2384): H(+) (translocated) [cytoplasm] + citrate [cytoplasm] + oxalate [mitochondrion] => H(+) (translocated) [mitochondrion] + citrate [mitochondrion] + oxalate [cytoplasm]
- Mitochondrial Carrier (MC) (r2385): H(+) (translocated) [cytoplasm] + 2-oxoglutarate [mitochondrion] + isocitrate(3-) [cytoplasm] => H(+) (translocated) [mitochondrion] + 2-oxoglutarate [cytoplasm] + isocitrate(3-) [mitochondrion]
- Mitochondrial Carrier (MC) (r2386): H(+) (translocated) [cytoplasm] + isocitrate(3-) [cytoplasm] + succinate [mitochondrion] => H(+) (translocated) [mitochondrion] + isocitrate(3-) [mitochondrion] + succinate [cytoplasm]
- Mitochondrial Carrier (MC) (r2387): H(+) (translocated) [cytoplasm] + (S)-malate [mitochondrion] + isocitrate(3-) [cytoplasm] => H(+) (translocated) [mitochondrion] + (S)-malate [cytoplasm] + isocitrate(3-) [mitochondrion]
- Mitochondrial Carrier (MC) (r2388): H(+) (translocated) [cytoplasm] + isocitrate(3-) [cytoplasm] + oxalate [mitochondrion] => H(+) (translocated) [mitochondrion] + isocitrate(3-) [mitochondrion] + oxalate [cytoplasm]
- Mitochondrial Carrier (MC) (r2389): H(+) (translocated) [cytoplasm] + cis-aconitate [cytoplasm] + 2-oxoglutarate [mitochondrion] => H(+) (translocated) [mitochondrion] + cis-aconitate [mitochondrion] + 2-oxoglutarate [cytoplasm]
- Mitochondrial Carrier (MC) (r2390): H(+) (translocated) [cytoplasm] + cis-aconitate [cytoplasm] + succinate [mitochondrion] => H(+) (translocated) [mitochondrion] + cis-aconitate [mitochondrion] + succinate [cytoplasm]
- Mitochondrial Carrier (MC) (r2391): H(+) (translocated) [cytoplasm] + cis-aconitate [cytoplasm] + (S)-malate [mitochondrion] => H(+) (translocated) [mitochondrion] + cis-aconitate [mitochondrion] + (S)-malate [cytoplasm]
- Mitochondrial Carrier (MC) (r2392): H(+) (translocated) [cytoplasm] + cis-aconitate [cytoplasm] + oxalate [mitochondrion] => H(+) (translocated) [mitochondrion] + cis-aconitate [mitochondrion] + oxalate [cytoplasm]
- Mitochondrial Carrier (MC) (r2393): isocitrate(3-) [cytoplasm] + phosphoenolpyruvate [mitochondrion] <=> isocitrate(3-) [mitochondrion] + phosphoenolpyruvate [cytoplasm]
- Mitochondrial Carrier (MC) (r2394): cis-aconitate [cytoplasm] + phosphoenolpyruvate [mitochondrion] <=> cis-aconitate [mitochondrion] + phosphoenolpyruvate [cytoplasm]
- Mitochondrial Carrier (MC) (r2395): H(+) (translocated) [cytoplasm] + L-lysine [mitochondrion] + L-arginine [cytoplasm] => H(+) (translocated) [mitochondrion] + L-lysine [cytoplasm] + L-arginine [mitochondrion]
- Mitochondrial Carrier (MC) (r2396): H(+) (translocated) [cytoplasm] + L-lysine [mitochondrion] + L-ornithine [cytoplasm] => H(+) (translocated) [mitochondrion] + L-lysine [cytoplasm] + L-ornithine [mitochondrion]
- Mitochondrial Carrier (MC) (r2397): H(+) (translocated) [cytoplasm] + L-histidine [cytoplasm] + L-lysine [mitochondrion] => H(+) (translocated) [mitochondrion] + L-histidine [mitochondrion] + L-lysine [cytoplasm]
- Mitochondrial Carrier (MC) (r2398): H(+) (translocated) [cytoplasm] + L-lysine [mitochondrion] + L-citrulline [cytoplasm] => H(+) (translocated) [mitochondrion] + L-lysine [cytoplasm] + L-citrulline [mitochondrion]
- Mitochondrial Carrier (MC) (r2399): H(+) (translocated) [cytoplasm] + L-lysine [cytoplasm] + L-arginine [mitochondrion] => H(+) (translocated) [mitochondrion] + L-lysine [mitochondrion] + L-arginine [cytoplasm]
- Mitochondrial Carrier (MC) (r2400): H(+) (translocated) [cytoplasm] + L-arginine [mitochondrion] + L-ornithine [cytoplasm] => H(+) (translocated) [mitochondrion] + L-arginine [cytoplasm] + L-ornithine [mitochondrion]
- Mitochondrial Carrier (MC) (r2402): H(+) (translocated) [cytoplasm] + L-citrulline [cytoplasm] + L-arginine [mitochondrion] => H(+) (translocated) [mitochondrion] + L-citrulline [mitochondrion] + L-arginine [cytoplasm]
- Mitochondrial Carrier (MC) (r2403): H(+) (translocated) [cytoplasm] + L-lysine [cytoplasm] + L-ornithine [mitochondrion] => H(+) (translocated) [mitochondrion] + L-lysine [mitochondrion] + L-ornithine [cytoplasm]
- Mitochondrial Carrier (MC) (r2404): H(+) (translocated) [cytoplasm] + L-arginine [cytoplasm] + L-ornithine [mitochondrion] => H(+) (translocated) [mitochondrion] + L-arginine [mitochondrion] + L-ornithine [cytoplasm]. Genes: LOC100758204 or Slc25a15
- Mitochondrial Carrier (MC) (r2405): H(+) (translocated) [cytoplasm] + L-histidine [cytoplasm] + L-ornithine [mitochondrion] => H(+) (translocated) [mitochondrion] + L-histidine [mitochondrion] + L-ornithine [cytoplasm]
- Mitochondrial Carrier (MC) (r2406): H(+) (translocated) [cytoplasm] + L-histidine [mitochondrion] + L-lysine [cytoplasm] => H(+) (translocated) [mitochondrion] + L-histidine [cytoplasm] + L-lysine [mitochondrion]
- Mitochondrial Carrier (MC) (r2407): H(+) (translocated) [cytoplasm] + L-histidine [mitochondrion] + L-arginine [cytoplasm] => H(+) (translocated) [mitochondrion] + L-histidine [cytoplasm] + L-arginine [mitochondrion]
